Fatty acid beta-oxidation in Microbulbifer aggregans

Class: Lipid metabolism. Proteins placed by automatic annotation (unreviewed entries).

Member: long-chain-acyl-CoA dehydrogenase (EC 1.3.8.8); medium-chain acyl-CoA dehydrogenase (EC 1.3.8.7). Genes: fadE (AUP74_02603, A0A1C9WA05)
  a long-chain 2,3-saturated fatty acyl-CoA + oxidized [electron-transfer flavoprotein] + H(+) = a long-chain (2E)-enoyl-CoA + reduced [electron-transfer flavoprotein] [RHEA:17721]
  a medium-chain 2,3-saturated fatty acyl-CoA + oxidized [electron-transfer flavoprotein] + H(+) = a medium-chain (2E)-enoyl-CoA + reduced [electron-transfer flavoprotein] [RHEA:14477]
Member: 3-hydroxyacyl-CoA dehydrogenase (EC 1.1.1.35). Genes: fadJ (AUP74_00506, A0A1C9W493), fadB_1 (AUP74_02257, A0A1C9W927)
  a (3S)-3-hydroxyacyl-CoA + NAD(+) = a 3-oxoacyl-CoA + NADH + H(+) [RHEA:22432]
